One subsystem of KBase model GCF_001605965.1, a genome-scale metabolic model of Pseudomonas koreensis: 3 reactions and 5 genes.
The model file names no subsystems; reactions are grouped by the subsystem or pathway that their identifiers have in BiGG, VMH, KEGG or MetaCyc, so a group may be only a fragment of its pathway.

1. H2Ot5
   H2O [cytosol] → H2O [extracellular space]

2. GLUt2
   L-Glutamate [extracellular space] + H+ [extracellular space] ⇌ L-Glutamate [cytosol] + H+ [cytosol]
   Genes: AYO71_RS03155

3. L-lysine transport out via proton antiport reversible
   L-Lysine [cytosol] + H+ [extracellular space] ⇌ L-Lysine [extracellular space] + H+ [cytosol]
   Genes: AYO71_RS24350 and AYO71_RS13485 and AYO71_RS21400 and AYO71_RS13780

Subsystem: Transport, Vacuolar